3-deoxy-D-manno-octulosonate biosynthesis in Tepidimonas charontis

Class: Carbohydrate biosynthesis. Proteins placed by automatic annotation (unreviewed entries).

Sub-pathway: 3-deoxy-D-manno-octulosonate from D-ribulose 5-phosphate
Step 2 of 3: 3-deoxy-8-phosphooctulonate synthase (EC 2.5.1.55). Genes: kdsA (Tchar_00174, A0A554XK08)
  D-arabinose 5-phosphate + phosphoenolpyruvate + H2O = 3-deoxy-alpha-D-manno-2-octulosonate-8-phosphate + phosphate [RHEA:14053]
